L-tryptophan biosynthesis in Chara braunii

Class: Amino-acid biosynthesis. Proteins placed by automatic annotation (unreviewed entries).

Sub-pathway: L-tryptophan from chorismate
Step 4 of 5: indole-3-glycerol-phosphate synthase (EC 4.1.1.48). Genes: CBR_g10789 (A0A388KP70), CBR_g42122 (A0A388LX89)
  1-(2-carboxyphenylamino)-1-deoxy-D-ribulose 5-phosphate + H(+) = (1S,2R)-1-C-(indol-3-yl)glycerol 3-phosphate + CO2 + H2O [RHEA:23476]
Step 5 of 5: tryptophan synthase (EC 4.2.1.20). Genes: CBR_g49999 (A0A388K581)
  (1S,2R)-1-C-(indol-3-yl)glycerol 3-phosphate + L-serine = D-glyceraldehyde 3-phosphate + L-tryptophan + H2O [RHEA:10532]

Not placed at a step:
Other members. Genes: CBR_g6337 (A0A388KJG7), CBR_g37169 (A0A388LMC7)
